Target: Nlrp4b
Organism: Mus musculus (translated from human by orthology)
Evidence: text mining, prediction, high-throughput screens or automatic expansion of pathway diagrams; not curated as such by hand
Identifier: Q8C6J9
Protein name: NACHT, LRR and PYD domains-containing protein 4B

Text-mined or predicted regulation:
- Transcription factors without a cited paper, each regulates transcription of Nlrp4b: Egr1, Stat1 [PAZAR, DoRothEA confidence D]